Aminoacyl-tRNA biosynthesis - Candidatus Nitrotoga arctica
KEGG pathway narc00970
Organism: Candidatus Nitrotoga arctica (Prokaryotes > Bacteria > Betaproteobacteria > Nitrotoga)
The steps and any description are KEGG's general ones. This genome's genes are matched to them by orthology.
Class: Genetic Information Processing > Translation

Reactions:
* L-Tyrosine => L-Tyrosyl-tRNA(Tyr). ATP + L-Tyrosine + tRNA(Tyr) <=> AMP + Diphosphate + L-Tyrosyl-tRNA(Tyr) (R02918, EC 6.1.1.1). Catalysed by tyrosyl-tRNA synthetase: tyrS (NTG6680_2936).
* L-Alanine => L-Alanyl-tRNA. ATP + L-Alanine + tRNA(Ala) <=> AMP + Diphosphate + L-Alanyl-tRNA (R03038, EC 6.1.1.7). Catalysed by alanyl-tRNA synthetase: alaS (NTG6680_2386).
* L-Arginine => L-Arginyl-tRNA(Arg). ATP + L-Arginine + tRNA(Arg) <=> AMP + Diphosphate + L-Arginyl-tRNA(Arg) (R03646, EC 6.1.1.19). Catalysed by arginyl-tRNA synthetase: argS (NTG6680_0303).
* L-Asparaginyl-tRNA(Asn) => L-Aspartyl-tRNA(Asn). L-Asparaginyl-tRNA(Asn) + L-Glutamate + Orthophosphate + ADP <=> L-Aspartyl-tRNA(Asn) + L-Glutamine + ATP + H2O (R04212, EC 6.3.5.6). Catalysed by aspartyl-tRNA(Asn)/glutamyl-tRNA(Gln) amidotransferase subunit A: gatA (NTG6680_0312); aspartyl-tRNA(Asn)/glutamyl-tRNA(Gln) amidotransferase subunit B: gatB (NTG6680_0311); aspartyl-tRNA(Asn)/glutamyl-tRNA(Gln) amidotransferase subunit C: gatC (NTG6680_0313).
* L-Cysteine => L-Cysteinyl-tRNA(Cys). ATP + L-Cysteine + tRNA(Cys) <=> AMP + Diphosphate + L-Cysteinyl-tRNA(Cys) (R03650, EC 6.1.1.16). Catalysed by cysteinyl-tRNA synthetase: cysS (NTG6680_0213).
* L-Glutamine => Glutaminyl-tRNA. ATP + L-Glutamine + tRNA(Gln) <=> AMP + Diphosphate + Glutaminyl-tRNA (R03652, EC 6.1.1.18). Catalysed by glutaminyl-tRNA synthetase: glnS (NTG6680_0211).
* Glutaminyl-tRNA => L-Glutamyl-tRNA(Gln). Glutaminyl-tRNA + L-Glutamate + Orthophosphate + ADP <=> L-Glutamyl-tRNA(Gln) + L-Glutamine + ATP + H2O (R03905, EC 6.3.5.7). Catalysed by aspartyl-tRNA(Asn)/glutamyl-tRNA(Gln) amidotransferase subunit A: gatA; aspartyl-tRNA(Asn)/glutamyl-tRNA(Gln) amidotransferase subunit B: gatB; aspartyl-tRNA(Asn)/glutamyl-tRNA(Gln) amidotransferase subunit C: gatC.
* Glycine => Glycyl-tRNA(Gly). ATP + Glycine + tRNA(Gly) <=> AMP + Diphosphate + Glycyl-tRNA(Gly) (R03654, EC 6.1.1.14). Catalysed by glycyl-tRNA synthetase alpha chain: glyQ (NTG6680_0558); glycyl-tRNA synthetase beta chain: glyS (NTG6680_0557).
* L-Histidine => L-Histidyl-tRNA(His). ATP + L-Histidine + tRNA(His) <=> AMP + Diphosphate + L-Histidyl-tRNA(His) (R03655, EC 6.1.1.21). Catalysed by histidyl-tRNA synthetase: hisS (NTG6680_1686).
* L-Isoleucine => L-Isoleucyl-tRNA(Ile). ATP + L-Isoleucine + tRNA(Ile) <=> AMP + Diphosphate + L-Isoleucyl-tRNA(Ile) (R03656, EC 6.1.1.5). Catalysed by isoleucyl-tRNA synthetase: ileS (NTG6680_1614).
* L-Leucine => L-Leucyl-tRNA. ATP + L-Leucine + tRNA(Leu) <=> AMP + Diphosphate + L-Leucyl-tRNA (R03657, EC 6.1.1.4). Catalysed by leucyl-tRNA synthetase: leuS (NTG6680_0713).
* L-Lysine => L-Lysyl-tRNA. ATP + L-Lysine + tRNA(Lys) <=> AMP + Diphosphate + L-Lysyl-tRNA (R03658, EC 6.1.1.6). Catalysed by lysyl-tRNA synthetase, class II: lysU (NTG6680_1559).
* L-Methionine => L-Methionyl-tRNA. ATP + L-Methionine + tRNA(Met) <=> AMP + Diphosphate + L-Methionyl-tRNA (R03659, EC 6.1.1.10). Catalysed by methionyl-tRNA synthetase: metG (NTG6680_2682).
* L-Methionyl-tRNA + 10-Formyltetrahydrofolate <=> Tetrahydrofolate + N-Formylmethionyl-tRNA (R03940, EC 2.1.2.9). Catalysed by methionyl-tRNA formyltransferase: NTG6680_2290, fmt (NTG6680_0230), NTG6680_2212.
* L-Phenylalanine => L-Phenylalanyl-tRNA(Phe). ATP + L-Phenylalanine + tRNA(Phe) <=> AMP + Diphosphate + L-Phenylalanyl-tRNA(Phe) (R03660, EC 6.1.1.20). Catalysed by phenylalanyl-tRNA synthetase alpha chain: pheS (NTG6680_2468); phenylalanyl-tRNA synthetase beta chain: pheT (NTG6680_2467).
* L-Proline => L-Prolyl-tRNA(Pro). ATP + L-Proline + tRNA(Pro) <=> AMP + Diphosphate + L-Prolyl-tRNA(Pro) (R03661, EC 6.1.1.15). Catalysed by prolyl-tRNA synthetase: proS (NTG6680_1268).
* L-Serine => L-Seryl-tRNA(Ser). ATP + L-Serine + tRNA(Ser) <=> AMP + Diphosphate + L-Seryl-tRNA(Ser) (R03662, EC 6.1.1.11). Catalysed by seryl-tRNA synthetase: serS (NTG6680_0770).
* L-Threonine => L-Threonyl-tRNA(Thr). ATP + L-Threonine + tRNA(Thr) <=> AMP + Diphosphate + L-Threonyl-tRNA(Thr) (R03663, EC 6.1.1.3). Catalysed by threonyl-tRNA synthetase: thrS (NTG6680_2472).
* L-Tryptophan => L-Tryptophanyl-tRNA(Trp). ATP + L-Tryptophan + tRNA(Trp) <=> AMP + Diphosphate + L-Tryptophanyl-tRNA(Trp) (R03664, EC 6.1.1.2). Catalysed by tryptophanyl-tRNA synthetase: trpS (NTG6680_1746).
* L-Valine => L-Valyl-tRNA(Val). ATP + L-Valine + tRNA(Val) <=> AMP + Diphosphate + L-Valyl-tRNA(Val) (R03665, EC 6.1.1.9). Catalysed by valyl-tRNA synthetase: valS (NTG6680_0978).
* L-Aspartate => L-Aspartyl-tRNA(Asp). tRNA(Asp) + L-Aspartate + ATP <=> L-Aspartyl-tRNA(Asp) + Diphosphate + AMP (R05577, EC 6.1.1.12). Catalysed by aspartyl-tRNA synthetase: aspS (NTG6680_1062).
* L-Glutamate => L-Glutamyl-tRNA(Glu). tRNA(Glu) + L-Glutamate + ATP <=> L-Glutamyl-tRNA(Glu) + Diphosphate + AMP (R05578, EC 6.1.1.17). Catalysed by glutamyl-tRNA synthetase: gltX (NTG6680_1678).
* L-Serine => L-Seryl-tRNA(Sec). ATP + L-Serine + tRNA(Sec) <=> AMP + Diphosphate + L-Seryl-tRNA(Sec) (R08218, EC 6.1.1.11). Catalysed by seryl-tRNA synthetase: serS.

Other genes on the map:
* NTG6680_TRNA38: tRNA-Ala [K14218]
* NTG6680_TRNA20: tRNA-Ala [K14218]
* NTG6680_TRNA37: tRNA-Ala [K14218]
* NTG6680_TRNA33: tRNA-Arg [K14219]
* NTG6680_TRNA14: tRNA-Arg [K14219]
* NTG6680_TRNA10: tRNA-Asn [K14220]
* NTG6680_TRNA28: tRNA-Asp [K14221]
* NTG6680_TRNA30: tRNA-Cys [K14222]
* NTG6680_TRNA25: tRNA-Gln [K14223]
* NTG6680_TRNA39: tRNA-Glu [K14224]
* NTG6680_TRNA29: tRNA-Gly [K14225]
* NTG6680_TRNA1: tRNA-Gly [K14225]
* NTG6680_TRNA22: tRNA-Gly [K14225]
* NTG6680_TRNA34: tRNA-His [K14226]
* NTG6680_TRNA19: tRNA-Ile [K14227]
* NTG6680_TRNA36: tRNA-Ile [K14227]
* NTG6680_TRNA12: tRNA-Leu [K14228]
* NTG6680_TRNA26: tRNA-Leu [K14228]
* NTG6680_TRNA17: tRNA-Leu [K14228]
* NTG6680_TRNA11: tRNA-Leu [K14228]
* NTG6680_TRNA4: tRNA-Lys [K14229]
* NTG6680_TRNA15: tRNA-Lys [K14229]
* NTG6680_TRNA35: tRNA-Met [K14230]
* NTG6680_TRNA2: tRNA-Met [K14230]
* NTG6680_TRNA16: tRNA-Phe [K14231]
* NTG6680_TRNA31: tRNA-Pro [K14232]
* NTG6680_TRNA32: tRNA-Pro [K14232]
* NTG6680_TRNA13: tRNA-Ser [K14233]
* NTG6680_TRNA6: tRNA-Ser [K14233]
* NTG6680_TRNA23: tRNA-Thr [K14234]
* NTG6680_TRNA5: tRNA-Thr [K14234]
* NTG6680_TRNA24: tRNA-Trp [K14235]
* NTG6680_TRNA21: tRNA-Tyr [K14236]
* NTG6680_TRNA27: tRNA-Val [K14237]
* NTG6680_TRNA8: tRNA-Val [K14237]
